Cell cycle organisation > mitosis and meiosis > meiotic recombination > meiotic double strand break initiation > meiotic topoisomerase-VI complex > accessory component MIDGET
Oryza sativa ssp. indica, MapMan bin assignment (PLAZA 5.0)

Identifier: 13.3.5.2.1.3
Parent bin: Cell cycle organisation > mitosis and meiosis > meiotic recombination > meiotic double strand break initiation > meiotic topoisomerase-VI complex

Genes assigned to this bin (2):
- OsR498G0202967700.01
- OsR498G0202969700.01
